MapMan bin: Lipid metabolism > phytosterols > campesterol synthesis > delta7-sterol C-5 desaturase
Species: Chondrus crispus
Database: MapMan bin assignment (Mercator4 X4, Ensembl Plants 39)
Identifier: 5.5.1.5
Parent bin: Lipid metabolism > phytosterols > campesterol synthesis

Genes assigned to this bin (1):
- CHC_T00006481001 (hypothetical protein)
